Organism: Durio zibethinus
Source: MapMan bin assignment (PLAZA 5.0)

Genes assigned to this bin (2):
- Duzib138G1754
- Duzib133G0229

MapMan bin: Protein biosynthesis > ribosome biogenesis > large ribosomal subunit (LSU) > LSU processome > pre-60S ribosomal subunit nuclear assembly > assembly factor (SSF1)
Identifier: 17.1.2.2.1.1
Parent bin: Protein biosynthesis > ribosome biogenesis > large ribosomal subunit (LSU) > LSU processome > pre-60S ribosomal subunit nuclear assembly
